Protein lipoylation via exogenous pathway in Coturnix japonica

Class: Protein modification. Proteins placed by automatic annotation (unreviewed entries).

Sub-pathway: protein N(6)-(lipoyl)lysine from lipoate
Step 2 of 2: lipoyl amidotransferase (EC 2.3.1.200). Genes: LIPT1 (A0A8C2SMI0)
  N(6)-[(R)-lipoyl]-L-lysyl-[glycine-cleavage complex H protein] + L-lysyl-[lipoyl-carrier protein] = L-lysyl-[glycine-cleavage complex H protein] + N(6)-[(R)-lipoyl]-L-lysyl-[lipoyl-carrier protein] [RHEA:16413]
  (R)-lipoyl-5'-AMP + L-lysyl-[lipoyl-carrier protein] = N(6)-[(R)-lipoyl]-L-lysyl-[lipoyl-carrier protein] + AMP + 2 H(+) [RHEA:20473]
